MapMan bin: Enzyme classification > EC_3 hydrolases > EC_3.2 glycosylase
Species: Sorghum bicolor
Database: MapMan bin assignment (PLAZA 5.0)
Identifier: 50.3.2
Parent bin: Enzyme classification > EC_3 hydrolases

Genes assigned to this bin (140):
LOC110430279 LOC110430318 LOC110430537 LOC110431790 LOC110432056 LOC110432221 LOC110432520 LOC110433494 LOC110434970 LOC110437359 LOC8054194 LOC8054201 LOC8054394 LOC8054405 LOC8054770 LOC8055877 LOC8056602 LOC8056845 LOC8057211 LOC8057232 LOC8057507 LOC8057509 LOC8057936 LOC8057958 LOC8058167
LOC8058170 LOC8058531 LOC8058643 LOC8058662 LOC8058701 LOC8058703 LOC8058864 LOC8059022 LOC8059981 LOC8060309 LOC8060882 LOC8060969 LOC8061058 LOC8061087 LOC8061088 LOC8061187 LOC8061607 LOC8062016 LOC8062085 LOC8062297 LOC8062299 LOC8062300 LOC8062302 LOC8062312 LOC8062360
LOC8062653 LOC8062700 LOC8062741 LOC8062935 LOC8062936 LOC8063464 LOC8063465 LOC8063467 LOC8064349 LOC8064408 LOC8064845 LOC8065044 LOC8065109 LOC8065820 LOC8065821 LOC8066541 LOC8066875 LOC8067457 LOC8067530 LOC8067640 LOC8067641 LOC8069068 LOC8069600 LOC8069922 LOC8069923
LOC8070181 LOC8071038 LOC8071635 LOC8071647 LOC8072136 LOC8072197 LOC8072690 LOC8072863 LOC8072968 LOC8073124 LOC8073570 LOC8074293 LOC8074448 LOC8075213 LOC8075300 LOC8075301 LOC8075549 LOC8076731 LOC8076820 LOC8077049 LOC8078349 LOC8078478 LOC8078514 LOC8078677 LOC8079686
LOC8080439 LOC8080486 LOC8081121 LOC8081172 LOC8081772 LOC8081943 LOC8082268 LOC8082292 LOC8082399 LOC8082425 LOC8082439 LOC8083152 LOC8083305 LOC8083572 LOC8083862 LOC8084081 LOC8084082 LOC8084084 LOC8084851 LOC8085086 LOC8085297 LOC8085717 LOC8085886 LOC8085936 LOC8086032
LOC8086057 Sobic.001G269000 Sobic.002G117900 Sobic.002G261400 Sobic.003G003450 Sobic.003G238300 Sobic.003G421700 Sobic.003G422200 Sobic.006G117300 Sobic.006G117600 Sobic.006G177300 Sobic.007G012100 Sobic.008G080100 Sobic.008G080600 Sobic.010G040400
